A KEGG organism pathway
Organism: Alistipes shahii (Prokaryotes > Bacteria > Bacteroidota > Alistipes)
Derived from the reference map by orthology, which does not show that the pathway is active here.

Genes
AL1_10960: Beta-galactosidase/beta-glucuronidase [K01190; EC 3.2.1.23]
AL1_12450: Beta-galactosidase/beta-glucuronidase [K01190; EC 3.2.1.23]
AL1_22920: Beta-galactosidase/beta-glucuronidase [K01190; EC 3.2.1.23]
AL1_07230: N-acetyl-beta-hexosaminidase [K12373; EC 3.2.1.52]
AL1_13760: N-acetyl-beta-hexosaminidase [K12373; EC 3.2.1.52]
AL1_13790: N-acetyl-beta-hexosaminidase [K12373; EC 3.2.1.52]
AL1_13930: N-acetyl-beta-hexosaminidase [K12373; EC 3.2.1.52]
AL1_19260: N-acetyl-beta-hexosaminidase [K12373; EC 3.2.1.52]
AL1_25080: N-acetyl-beta-hexosaminidase [K12373; EC 3.2.1.52]
AL1_05640: beta-mannosidase [K01192; EC 3.2.1.25]
AL1_08420: Alpha-L-fucosidase [K01206; EC 3.2.1.51]
AL1_02150: O-Glycosyl hydrolase [K01201; EC 3.2.1.45]

Name of this pathway: Other glycan degradation - Alistipes shahii
KEGG pathway ash00511
Class: Metabolism > Glycan biosynthesis and metabolism
